Path2Models BMID000000141663: Tryptophan metabolism
Organism: Cronobacter turicensis (strain DSM 18703 / LMG 23827 / z3032)
12 reactions and 15 genes.
The model assigns no subsystems; reactions are grouped by the KEGG pathway of their KEGG reaction, so a group may be only a fragment of its pathway. Arrows are two-way because the pipeline did not curate directions.

1. (S)-3-Hydroxybutanoyl-CoA hydro-lyase, EC 4.2.1.-, 4.2.1.116, 4.2.1.17, 4.2.1.55
   H2O + crotonoyl-CoA(4-) <-> (S)-3-hydroxybutanoyl-CoA(4-)  (intracellular)
   Genes: CTU_02770 or CTU_29620

2. (S)-3-Hydroxybutanoyl-CoA:NAD+ oxidoreductase, EC 1.1.1.157, 1.1.1.211, 1.1.1.35
   H(+) + NADH(2-) + acetoacetyl-CoA(4-) <-> (S)-3-hydroxybutanoyl-CoA(4-) + NAD(+)  (intracellular)
   Genes: CTU_02770 or CTU_29620

3. 2-oxoadipate dehydrogenase complex, EC 1.2.1.52, 1.2.4.2, 1.8.1.4, 2.3.1.61
   CoA + 2-oxoadipate(2-) + NAD(+) <-> NADH(2-) + CO(2) + glutaryl-CoA(5-)  (intracellular)
   Genes: CTU_13320

4. 3-(indol-3-yl)pyruvate carboxy-lyase [(2-indol-3-yl)acetaldehyde-forming], EC 4.1.1.43, 4.1.1.74
   H(+) + 3-(indol-3-yl)pyruvate <-> CO(2) + indole-3-acetaldehyde  (intracellular)
   Genes: CTU_29970 or MetaCyc_GI0P_3067_MONOMER

5. Indole-3-acetaldehyde:NAD+ oxidoreductase, EC 1.2.1.3
   H2O + indole-3-acetaldehyde + NAD(+) <-> 2 H(+) + NADH(2-) + indole-3-acetate  (intracellular)
   Genes: CTU_22770 or MetaCyc_GI0P_1939_MONOMER or MetaCyc_GI0P_2335_MONOMER

6. 3-Indoleacetonitrile aminohydrolase, EC 3.5.5.1
   H(+) + indole-3-acetonitrile + 2 H2O <-> H(+) + NH4(+) + indole-3-acetate  (intracellular)
   Genes: MetaCyc_GI0P_1300_MONOMER

7. 5-Hydroxyindoleacetaldehyde:NAD+ oxidoreductase, EC 1.2.1.3
   2 H(+) + NADH(2-) + (5-hydroxyindol-3-yl)acetate <-> (5-hydroxyindol-3-yl)acetaldehyde + H2O + NAD(+)  (intracellular)
   Genes: CTU_22770 or MetaCyc_GI0P_1939_MONOMER or MetaCyc_GI0P_2335_MONOMER

8. 5-hydroxyindoleacetaldehyde:oxygen oxidoreductase, EC 1.2.3.1
   H(+) + (5-hydroxyindol-3-yl)acetate + hydrogen peroxide <-> (5-hydroxyindol-3-yl)acetaldehyde + H2O + dioxygen  (intracellular)
   Genes: CTU_22770

9. R02670, EC 1.11.1.21, 1.11.1.6
   2 H(+) + 2 hydrogen peroxide + 2 superoxide + Cinnavalininate <-> 2 3-hydroxyanthranilate + 4 dioxygen  (intracellular)
   Genes: CTU_15440 or CTU_18270 or CTU_34980

10. indole-3-ethanol:NADP+ oxidoreductase, EC 1.1.1.-, 1.1.1.191, 1.1.1.2
   H(+) + indole-3-acetaldehyde + NADPH <-> tryptophol + NADP(+)  (intracellular)
   Genes: MetaCyc_GI0P_3694_MONOMER or MetaCyc_GI0P_4199_MONOMER

11. Acetyl-CoA:acetyl-CoA C-acetyltransferase, EC 2.3.1.16, 2.3.1.9
   CoA + acetoacetyl-CoA(4-) <-> 2 acetyl-CoA(4-)  (intracellular)
   Genes: CTU_34080

12. R04293
   H2O + quinolinate(2-) <-> cis,cis-2-amino-3-(3-oxoprop-1-enyl)but-2-enedioate  (intracellular)